# Folate biosynthesis - Desulfovibrio desulfuricans ATCC 27774
KEGG pathway dds00790
Organism: Desulfovibrio desulfuricans ATCC 27774 (Prokaryotes > Bacteria > Thermodesulfobacteriota > Desulfovibrio)
Derived from the reference map by orthology, which does not show that the pathway is active here.
Class: Metabolism > Metabolism of cofactors and vitamins

[PreQ1 biosynthesis, GTP => 7-Aminomethyl-7-deazaguanine (module M00988, partly present)]
(1) GTP => Formamidopyrimidine nucleoside triphosphate. GTP + H2O <=> Formamidopyrimidine nucleoside triphosphate (R00428, EC 3.5.4.16). Catalysed by GTP cyclohydrolase IB: Ddes_1766.
(2) Formamidopyrimidine nucleoside triphosphate => 2,5-Diaminopyrimidine nucleoside triphosphate. Formamidopyrimidine nucleoside triphosphate + H2O <=> 2,5-Diaminopyrimidine nucleoside triphosphate + Formate (R05046, EC 3.5.4.16). Catalysed by GTP cyclohydrolase IB: Ddes_1766.
(3) 2,5-Diaminopyrimidine nucleoside triphosphate <=> 2,5-Diamino-6-(5'-triphosphoryl-3',4'-trihydroxy-2'-oxopentyl)-amino-4-oxopyrimidine (R05048, EC 3.5.4.16). Catalysed by GTP cyclohydrolase IB: Ddes_1766.
(4) 2,5-Diamino-6-(5'-triphosphoryl-3',4'-trihydroxy-2'-oxopentyl)-amino-4-oxopyrimidine => 7,8-Dihydroneopterin 3'-triphosphate. 7,8-Dihydroneopterin 3'-triphosphate + H2O <=> 2,5-Diamino-6-(5'-triphosphoryl-3',4'-trihydroxy-2'-oxopentyl)-amino-4-oxopyrimidine (R04639, EC 3.5.4.16). Catalysed by GTP cyclohydrolase IB: Ddes_1766.
(5) 7,8-Dihydroneopterin 3'-triphosphate => 6-Carboxy-5,6,7,8-tetrahydropterin. 7,8-Dihydroneopterin 3'-triphosphate + H2O <=> 6-Carboxy-5,6,7,8-tetrahydropterin + Acetaldehyde + Triphosphate (R09959, EC 4.1.2.50). Catalysed by 6-pyruvoyltetrahydropterin/6-carboxytetrahydropterin synthase: Ddes_1485.
(6) 6-Carboxy-5,6,7,8-tetrahydropterin => 7-Carboxy-7-carbaguanine. Reaction R10002. No gene is listed for this step.
(7) 7-Carboxy-7-carbaguanine => 7-Cyano-7-carbaguanine. 2 ATP + Ammonia + 7-Carboxy-7-carbaguanine <=> 2 AMP + 2 Diphosphate + 7-Cyano-7-carbaguanine (R09978, EC 6.3.4.20). Catalysed by 7-cyano-7-deazaguanine synthase: Ddes_1083.
(8) 7-Cyano-7-carbaguanine => 7-Aminomethyl-7-carbaguanine. 7-Aminomethyl-7-carbaguanine + 2 NADP+ <=> 7-Cyano-7-carbaguanine + 2 NADPH + 2 H+ (R07605, EC 1.7.1.13). Catalysed by 7-cyano-7-deazaguanine reductase: Ddes_0653.

[Molybdenum cofactor biosynthesis, GTP => molybdenum cofactor (module M00880, partly present)]
(1) GTP => (8S)-3',8-Cyclo-7,8-dihydroguanosine 5'-triphosphate. GTP + S-Adenosyl-L-methionine + Reduced acceptor <=> (8S)-3',8-Cyclo-7,8-dihydroguanosine 5'-triphosphate + 5'-Deoxyadenosine + L-Methionine + Acceptor (R09394, EC 4.1.99.22). Catalysed by GTP 3',8-cyclase: Ddes_1269.
(2) (8S)-3',8-Cyclo-7,8-dihydroguanosine 5'-triphosphate => Precursor Z. (8S)-3',8-Cyclo-7,8-dihydroguanosine 5'-triphosphate + H2O <=> Precursor Z + Diphosphate (R11372, EC 4.6.1.17). Catalysed by cyclic pyranopterin monophosphate synthase: Ddes_0500.
(3) Precursor Z => Molybdopterin. Reaction R09395. No gene is listed for this step.
(4) Molybdopterin => Adenylated molybdopterin. ATP + Molybdopterin <=> Diphosphate + Adenylated molybdopterin (R09726, EC 2.7.7.75). Catalysed by molybdopterin adenylyltransferase: Ddes_0652.
(5) Adenylated molybdopterin => Molybdoenzyme molybdenum cofactor. Adenylated molybdopterin + Molybdate <=> Molybdoenzyme molybdenum cofactor + AMP + H2O (R09735, EC 2.10.1.1). Catalysed by molybdopterin molybdotransferase: Ddes_0828, Ddes_1771, Ddes_1772, Ddes_2050.

[Further reactions]
- 6-(Hydroxymethyl)-7,8-dihydropterin => 6-Hydroxymethyl-7,8-dihydropterin diphosphate. ATP + 6-(Hydroxymethyl)-7,8-dihydropterin <=> AMP + 6-Hydroxymethyl-7,8-dihydropterin diphosphate (R03503, EC 2.7.6.3). Catalysed by 2-amino-4-hydroxy-6-hydroxymethyldihydropteridine diphosphokinase: Ddes_1186.
- 6-(Hydroxymethyl)-7,8-dihydropterin => Dihydropteroate. 6-(Hydroxymethyl)-7,8-dihydropterin + 4-Aminobenzoate <=> Dihydropteroate + H2O (R03066, EC 2.5.1.15). Catalysed by dihydropteroate synthase: Ddes_1716.
- 6-Hydroxymethyl-7,8-dihydropterin diphosphate => Dihydropteroate. 6-Hydroxymethyl-7,8-dihydropterin diphosphate + 4-Aminobenzoate <=> Diphosphate + Dihydropteroate (R03067, EC 2.5.1.15). Catalysed by dihydropteroate synthase: Ddes_1716.
- Dihydropteroate => Dihydrofolate. ATP + Dihydropteroate + L-Glutamate <=> ADP + Orthophosphate + Dihydrofolate (R02237, EC 6.3.2.12, 6.3.2.17). Catalysed by dihydrofolate synthase / folylpolyglutamate synthase: Ddes_1739.
- GTP => 2,5-Diamino-6-(5-phospho-D-ribosylamino)pyrimidin-4(3H)-one. GTP + 4 H2O <=> Formate + 2,5-Diamino-6-(5-phospho-D-ribosylamino)pyrimidin-4(3H)-one + 2 Orthophosphate (R00425, EC 3.5.4.25). Catalysed by 3,4-dihydroxy 2-butanone 4-phosphate synthase / GTP cyclohydrolase II: Ddes_2136.
- 7,8-Dihydroneopterin 3'-triphosphate => 6-Pyruvoyltetrahydropterin. 7,8-Dihydroneopterin 3'-triphosphate <=> 6-Pyruvoyltetrahydropterin + Triphosphate (R04286, EC 4.2.3.12). Catalysed by 6-pyruvoyltetrahydropterin/6-carboxytetrahydropterin synthase: Ddes_1485.
- 4-(beta-D-Ribofuranosyl)aniline 5'-phosphate + 6-Hydroxymethyl-7,8-dihydropterin diphosphate => N-[(7,8-Dihydropterin-6-yl)methyl]-4-(beta-D-ribofuranosyl)aniline 5'-phosphate. 6-Hydroxymethyl-7,8-dihydropterin diphosphate + 4-(beta-D-Ribofuranosyl)aniline 5'-phosphate <=> N-[(7,8-Dihydropterin-6-yl)methyl]-4-(beta-D-ribofuranosyl)aniline 5'-phosphate + Diphosphate (R10339, EC 2.5.1.105). Catalysed by 7,8-dihydropterin-6-yl-methyl-4-(beta-D-ribofuranosyl)aminobenzene 5'-phosphate synthase: Ddes_1722.
- Tetrahydrofolate <=> THF-L-glutamate. ATP + Tetrahydrofolate + L-Glutamate <=> ADP + Orthophosphate + THF-L-glutamate (R00942, EC 6.3.2.17). Catalysed by dihydrofolate synthase / folylpolyglutamate synthase: Ddes_1739.
- Molybdoenzyme molybdenum cofactor => Guanylyl molybdenum cofactor. Molybdoenzyme molybdenum cofactor + GTP <=> Guanylyl molybdenum cofactor + Diphosphate (R11581, EC 2.7.7.77). Catalysed by molybdenum cofactor guanylyltransferase: Ddes_0553.
- THF-polyglutamate <=> THF-polyglutamate. ATP + THF-polyglutamate(n) + L-Glutamate <=> ADP + Orthophosphate + THF-polyglutamate(n+1) (R04241, EC 6.3.2.17). Catalysed by dihydrofolate synthase / folylpolyglutamate synthase: Ddes_1739.

[Compounds on the reference map, across all species]
GTP; Tetrahydrofolate; 5-Phospho-alpha-D-ribose 1-diphosphate; 4-Hydroxybenzoate; Chorismate; Glycolaldehyde; Dihydrobiopterin; Tetrahydrobiopterin; Dihydrofolate; Folate; 4-Aminobenzoate; Sepiapterin; Dihydropteroate; 5,6,7,8-Tetrahydromethanopterin; 6-(Hydroxymethyl)-7,8-dihydropterin; 2,5-Diamino-6-(5-phospho-D-ribosylamino)pyrimidin-4(3H)-one; Pyrimidodiazepine; 7,8-Dihydrobiopterin; THF-polyglutamate; 6-Pyruvoyltetrahydropterin; 6-Lactoyl-5,6,7,8-tetrahydropterin; 6-Hydroxymethyl-7,8-dihydropterin diphosphate; 7,8-Dihydroneopterin; 7,8-Dihydroneopterin 3'-triphosphate; Formamidopyrimidine nucleoside triphosphate; 2,5-Diaminopyrimidine nucleoside triphosphate; Molybdopterin; Dihydroneopterin phosphate; Neopterin; 7,8-Dihydromethanopterin; 2,5-Diamino-6-(5'-triphosphoryl-3',4'-trihydroxy-2'-oxopentyl)-amino-4-oxopyrimidine; Biopterin; THF-L-glutamate; 4-Amino-4-deoxychorismate; 4a-Hydroxytetrahydrobiopterin; 7-Cyano-7-carbaguanine; 7-Aminomethyl-7-carbaguanine; Molybdoenzyme molybdenum cofactor; Precursor Z; Tetrahydrosarcinapterin; Adenylated molybdopterin; Guanylyl molybdenum cofactor; 6-Carboxy-5,6,7,8-tetrahydropterin; 7-Carboxy-7-carbaguanine; L-threo-Tetrahydrobiopterin; 4-(beta-D-Ribofuranosyl)aniline 5'-phosphate; N-[(7,8-Dihydropterin-6-yl)methyl]-4-(beta-D-ribofuranosyl)aniline 5'-phosphate; 7,8-Dihydroneopterin 2'-phosphate; 7,8-Dihydroneopterin 2',3'-cyclic phosphate; 5,6,7,8-Tetrahydromonapterin; 7,8-Dihydromonapterin; 7,8-Dihydroxanthopterin; 7,8-Dihydromonapterin 3'-triphosphate; 4-(beta-D-Ribofuranosyl)phenol 5'-phosphate; (8S)-3',8-Cyclo-7,8-dihydroguanosine 5'-triphosphate; Cytidylyl molybdenum cofactor; Thio-molybdenum cofactor; 6-(1'-Hydroxy-2'-oxopropyl)-tetrahydropterin

[Related pathways]
- Purine metabolism; Phenylalanine, tyrosine and tryptophan biosynthesis; One carbon pool by folate; Methane metabolism
